Gluconeogenesis in Imtechella halotolerans K1

Class: Carbohydrate biosynthesis. Proteins placed by automatic annotation (unreviewed entries).

Member: glucose-6-phosphate isomerase (EC 5.3.1.9). Genes: pgi (W5A_01600, I0WJW1)
  alpha-D-glucose 6-phosphate = beta-D-fructose 6-phosphate [RHEA:11816]
Member: triose-phosphate isomerase (EC 5.3.1.1). Genes: tpiA (W5A_05458, I0WGX0)
  D-glyceraldehyde 3-phosphate = dihydroxyacetone phosphate [RHEA:18585]
Member: phosphoenolpyruvate carboxykinase (ATP) (EC 4.1.1.49). Genes: pckA (W5A_02040, I0WK49)
  oxaloacetate + ATP = phosphoenolpyruvate + ADP + CO2 [RHEA:18617]
